MapMan bin: RNA biosynthesis > RNA polymerase I-dependent transcription > TFIf basal transcription factor heterodimer > small subunit
Species: Eragrostis curvula
Database: MapMan bin assignment (PLAZA 5.0)
Identifier: 15.2.5.1
Parent bin: RNA biosynthesis > RNA polymerase I-dependent transcription > TFIf basal transcription factor heterodimer

Genes assigned to this bin (2):
- EJB05_32164
- EJB05_32219
